Organism: Novilysobacter ciconiae. Proteins placed by automatic annotation (unreviewed entries).

Sub-pathway: UDP-N-acetyl-alpha-D-glucosamine from N-acetyl-alpha-D-glucosamine 1-phosphate
Step 1 of 1: UDP-N-acetylglucosamine diphosphorylase (EC 2.7.7.23); glucosamine-1-phosphate N-acetyltransferase (EC 2.3.1.157). Genes: glmU (INQ41_11460, A0A7S6ZS22)
  N-acetyl-alpha-D-glucosamine 1-phosphate + UTP + H(+) = UDP-N-acetyl-alpha-D-glucosamine + diphosphate [RHEA:13509]
  alpha-D-glucosamine 1-phosphate + acetyl-CoA = N-acetyl-alpha-D-glucosamine 1-phosphate + CoA + H(+) [RHEA:13725]

Pathway: UDP-N-acetyl-alpha-D-glucosamine biosynthesis (nucleotide-sugar biosynthesis) in Novilysobacter ciconiae.
